A KEGG organism pathway
Organism: Exiguobacterium mexicanum (Prokaryotes > Bacteria > Bacilli > Exiguobacterium)
Genes are placed on KEGG's reference pathway by orthology. The organism may not use every step.
Only part of this genome's gene assignments is listed here.

## Reactions
Anthraniloyl-CoA => 2-Methylquinolin-4-ol. Anthraniloyl-CoA + 2 Malonyl-CoA <=> 2-Methylquinolin-4-ol + 3 CO2 + 3 CoA (R12049, EC 2.3.1.-). Catalysed by acyl carrier protein: acpP (ACNOIU_09565).

This pathway is Biosynthesis of various antibiotics - Exiguobacterium mexicanum.
KEGG pathway emex00998
Class: Metabolism > Biosynthesis of other secondary metabolites
